Pathway: Quorum sensing - Phaeobacter porticola
KEGG pathway php02024
Organism: Phaeobacter porticola (Prokaryotes > Bacteria > Alphaproteobacteria > Phaeobacter)
Genes are placed on KEGG's reference pathway by orthology. The organism may not use every step.
Class: Cellular Processes > Cellular community - prokaryotes

Interactions and regulation (reference wiring, genes placed by orthology)
  Key: -> activation, -| inhibition, => induced expression, =| repressed expression, --- binding, -+- dissociation, ..> indirect effect, -/- lost interaction, ... state change.
  raiI is linked to raiR via N-Hexanoyl-L-homoserine lactone/N-Heptanoylhomoserine lactone/N-Octanoyl-L-homoserine lactone
  raiR => raiI
  PhaeoP97_02239 [crp] => PhaeoP97_03749 [zur]

Genes
  hfq (PhaeoP97_01482): protein hfq (RNA chaperone hfq) [K03666]
  trpE (PhaeoP97_01693): anthranilate synthase component 1 [K01657; EC 4.1.3.27]
  trpG (PhaeoP97_01695): anthranilate synthase component II [K01658; EC 4.1.3.27]
  aroH (PhaeoP97_01597): phospho-2-dehydro-3-deoxyheptonate aldolase AroH [K01626; EC 2.5.1.54]
  raiI (PhaeoP97_02967): putative acyl-homoserine-lactone synthase RaiI [K20249; EC 2.3.1.184]
  raiR (PhaeoP97_02968): putative transcriptional activator protein RaiR [K25873]
  PhaeoP97_03511: putative spermidine/putrescine transport system extracellular solute-binding protein [K02055]
  PhaeoP97_03850: putative spermidine/putrescine transport system extracellular solute-binding protein [K02055]
  PhaeoP97_03861: putative spermidine/putrescine transport system extracellular solute-binding protein [K02055]
  potC_1 (PhaeoP97_03513): spermidine/putrescine transport system permease protein PotC [K02053]
  potC_2 (PhaeoP97_03859): spermidine/putrescine transport system permease protein PotC [K02053]
  potB_1 (PhaeoP97_03512): spermidine/putrescine transport system permease protein PotB [K02054]
  potB_2 (PhaeoP97_03860): spermidine/putrescine transport system permease protein PotB [K02054]
  potA_1 (PhaeoP97_03510): spermidine/putrescine import ATP-binding protein PotA [K02052]
  potA_2 (PhaeoP97_03852): spermidine/putrescine import ATP-binding protein PotA [K02052]
  PhaeoP97_00142: putative receptor family ligand-binding protein [K01999]
  PhaeoP97_00206: putative amino acid binding protein [K01999]
  PhaeoP97_01264: hypothetical protein [K01999]
  PhaeoP97_01600: extracellular ligand-binding receptor [K01999]
  PhaeoP97_01664: extracellular ligand binding domain-containing protein [K01999]
  PhaeoP97_03165: putative branched-chain amino acid transport system [K01999]
  PhaeoP97_00139: branched-chain amino acid transport system permease protein [K01997]
  livH (PhaeoP97_00201): putative high-affinity branched-chain amino acid transport system permease protein LivH [K01997]
  PhaeoP97_01263: putative high-affinity branched-chain amino acid transport system permease protein [K01997]
  PhaeoP97_01603: putative branched-chain amino acid transport system, permease protein [K01997]
  PhaeoP97_01663: putative branched-chain amino acid transport system, permease component [K01997]
  PhaeoP97_03169: high-affinity branched-chain amino acid transport permease protein [K01997]
  PhaeoP97_00138: branched-chain amino acid transport system permease protein [K01998]
  livM (PhaeoP97_00202): putative high-affinity branched-chain amino acid transport system permease protein LivM [K01998]
  PhaeoP97_01604: putative branched-chain amino acid transport system, permease protein [K01998]
  PhaeoP97_01662: putative branched-chain amino acid transport system, permease component [K01998]
  PhaeoP97_03166: high-affinity branched-chain amino acid transport permease protein [K01998]
  PhaeoP97_00141: branched-chain amino acid transport system ATP-binding protein [K01995]
  livG (PhaeoP97_00203): putative high-affinity branched-chain amino acid transport ATP-binding protein LivG [K01995]
  PhaeoP97_01261: putative high-affinity branched-chain amino acid transport ATP-binding protein [K01995]
  PhaeoP97_01601: putative branched-chain amino acid transport ATP-binding protein [K01995]
  PhaeoP97_01661: putative branched-chain amino acid transporter, ATP-binding protein [K01995]
  PhaeoP97_03170: high-affinity branched-chain amino acid transport ATP-binding protein [K01995]
  PhaeoP97_00140: branched-chain amino acid transport system ATP-binding protein [K01996]
  livF (PhaeoP97_00204): high-affinity branched-chain amino acid transport ATP-binding protein LivF [K01996]
  PhaeoP97_01260: putative high-affinity branched-chain amino acid transport ATP-binding protein [K01996]
  PhaeoP97_01602: putative branched-chain amino acid transport ATP-binding protein [K01996]
  PhaeoP97_01660: putative branched-chain amino acid transporter, ATP-binding protein [K01996]
  PhaeoP97_03164: high-affinity branched-chain amino acid transport ATP-binding protein [K01996]
  PhaeoP97_00205: putative long-chain-fatty-acid-CoA ligase [K01897; EC 6.2.1.3]
  PhaeoP97_02940: putative crotonobetaine/carnitine-CoA ligase [K01897; EC 6.2.1.3]
  PhaeoP97_03171: Long-chain acyl-CoA synthetase (AMP-forming) [K01897; EC 6.2.1.3]
  PhaeoP97_02239: putative transcriptional regulator, crp family [K10914]
  PhaeoP97_03749: zinc uptake regulation protein zur-like protein [K09823]
  PhaeoP97_03244: GTP cyclohydrolase II [K01497; EC 3.5.4.25]
  ribD (PhaeoP97_00852): riboflavin biosynthesis protein RibD [K11752; EC 3.5.4.26, 1.1.1.193]
  gsiB3 (PhaeoP97_00076): glutathione-binding protein GsiB [K02035]
  dppA_1 (PhaeoP97_00658): putative periplasmic dipeptide transport protein DppA [K02035]
  gsiB1 (PhaeoP97_00983): putative glutathione-binding protein GsiB [K02035]
  PhaeoP97_01414: putative transport system, extracellular solute binding protein [K02035]
  PhaeoP97_01498: putative extracellular solute-binding protein [K02035]
  PhaeoP97_01635: putative periplasmic dipeptide transport protein [K02035]
  gsiB2 (PhaeoP97_02180): putative glutathione-binding protein GsiB [K02035]
  PhaeoP97_02911: putative extracellular solute-binding protein [K02035]
  PhaeoP97_03482: putative extracellular solute-binding protein [K02035]
  PhaeoP97_03637: ABC transporter, extracellular solute-binding protein [K02035]
  dppA_2 (PhaeoP97_03654): periplasmic dipeptide transport protein precursor (dipeptide-binding protein) (DBP) [K02035]
  gsiC3 (PhaeoP97_00074): glutathione transport system permease protein GsiC [K02033]
  PhaeoP97_00660: putative D,D-dipeptide transport system permease protein [K02033]
  gsiC1 (PhaeoP97_00982): glutathione transport system permease protein GsiC [K02033]
  PhaeoP97_01413: putative binding-protein-dependent transport system inner membrane component [K02033]
  PhaeoP97_01636: putative dipeptide transport system permease protein [K02033]
  gsiC2 (PhaeoP97_02181): glutathione transport system permease protein GsiC [K02033]
  PhaeoP97_02912: putative peptide permease protein [K02033]
  PhaeoP97_03638: ABC transporter, integral inner membrane component [K02033]
  dppB (PhaeoP97_03653): dipeptide transport system permease protein DppB [K02033]
  gsiD4 (PhaeoP97_00073): glutathione transport system permease protein GsiD [K02034]
  PhaeoP97_00176: putative glutathione transport system permease protein [K02034]
  PhaeoP97_00661: putative D,D-dipeptide transport system permease protein [K02034]
  gsiD2 (PhaeoP97_00981): putative glutathione transport system permease protein GsiD [K02034]
  PhaeoP97_01412: putative glutathione transport system permease protein [K02034]
  dppC2 (PhaeoP97_01637): dipeptide transport system permease protein DppC [K02034]
  gsiD3 (PhaeoP97_02182): putative glutathione transport system permease protein GsiD [K02034]
  gsiD1 (PhaeoP97_02913): putative glutathione transport system permease protein GsiD [K02034]
  PhaeoP97_03639: ABC transporter, integral inner membrane component [K02034]
  dppC (PhaeoP97_03652): dipeptide transport system permease protein DppC [K02034]
  gsiA5 (PhaeoP97_00072): glutathione import ATP-binding protein GsiA [K02031]
  PhaeoP97_00662: ABC transporter, ATP-binding protein [K02031]
  PhaeoP97_00984: ATPase component of various ABC-type transport system [K02031]
  PhaeoP97_01411: oligopeptide/dipeptide ABC transporter, ATP-binding protein [K02031]
  dppD2 (PhaeoP97_01638): dipeptide transport ATP-binding protein DppD [K02031]
  gsiA4 (PhaeoP97_02183): glutathione import ATP-binding protein GsiA [K02031]
  gsiA1 (PhaeoP97_02910): glutathione import ATP-binding protein GsiA [K02031]
  PhaeoP97_03640: ATPase component of various ABC-type transport system [K02031]
  dppD (PhaeoP97_03651): dipeptide transport ATP-binding protein DppD [K02031]
  dppF (PhaeoP97_03650): dipeptide transport ATP-binding protein DppF [K02032]
  oxaA (PhaeoP97_00435): inner membrane protein OxaA [K03217]
  PhaeoP97_00366: putative preprotein translocase, secE subunit [K03073]
  PhaeoP97_02257: preprotein translocase secG-like protein [K03075]
  secY (PhaeoP97_00412): preprotein translocase SecY [K03076]
  PhaeoP97_01930: preprotein translocase YajC-like protein [K03210]
  secA (PhaeoP97_03491): protein translocase subunit SecA [K03070; EC 7.4.2.8]
  PhaeoP97_02230: signal recognition particle-docking protein FtsY [K03110]
  secB (PhaeoP97_03428): protein-export protein SecB [K03071]
  PhaeoP97_00290: signal recognition particle subunit FFH/SRP54 (srp54) [K03106; EC 3.6.5.4]
